luteolinidin 5-O-glucoside biosynthesis

Organism: Citrus sinensis
Source: SweetorangeCyc enzyme list, placed on PMN pathways by enzyme name (computationally predicted pathway/genome database)

Reactions in order:
1. (2S)-eriodictyol + NADPH + 2 H+ => luteoforol + NADP+ (EC 1.1.1.234; RXN-14422)
   no enzyme is linked to this step in the database
2. luteoforol + dioxygen + 2-oxoglutarate + H+ => luteolinidin + succinate + CO2 + 2 H2O (EC 1.14.20.-; RXN-14423)
   no enzyme is linked to this step in the database
3. UDP-α-D-glucose + luteolinidin => luteolinidin 5-O-glucoside + UDP + 2 H+ (EC 2.4.1.-; RXN-14424)
   enzyme: luteolinidin 5-O-glucosyltransferase, encoded by ORANGE1.1G044031M.G

Genes (1): ORANGE1.1G044031M.G

Identifier: PWY-7252
Pathway class: Anthocyanin Biosynthesis
Linked pathways: (2S)-eriodictyol -> luteolin biosynthesis
Expected taxonomic range: Viridiplantae
Expected taxonomic range: Viridiplantae
References: PMID 11402179, 15944692, 16832053, 12667486, 20458497

Summary (from the reference record of this pathway):
Anthocyanins can be divided in two groups, the common 3-hydroxyanthocyanins which bear a hydroxyl group at the 3-position of the C-ring and the rare 3-deoxyanthocyanidins which are lacking this hydroxyl group. 3-Deoxyanthocyanidins are found mostly in mosses and ferns and have been reported in higher plants especially in the New World angiosperm families Gesneriaceae and Bignoniaceae and some members of the Poaceae such as maize, sorghum and sugarcane. In the highly developed Gesneriaceae species the 3-deoxyanthocyanidins are mostly involved in providing orange-red to scarlet flower colors which have been discussed as attractants for bird pollinators. In addition, they are known to be induced as phytoalexins in response to pathogenic attacks in apple and sorghum [PMID 12667486]. The occurrence of the 3-deoxyanthocyanidins apigeninidin and luteolinidin (this pathway) has been reported from petals of Sinningia cardinalis and silk tissue of maize. Both 3-deoxyanthocyanidins are precursors to the corresponding 5-O-glucosides, i.e. apigeninidin 5-O-glucoside (see apigeninidin 5-O-glucoside biosynthesis) and luteolinidin 5-O-glucoside (this pathway) and the polymerized phlobaphenes in maize [PMID 11402179]. The first committed step of the pathway is the reduction of the respective flavanones forming flavan 4-ols. The structures of the flavan 4-ols have been questioned and a retrodihydrochalcone structure (2,4,4',6-tetrahydroxydihydrochalcone) proposed instead. However, further research is needed to address this question in more detail. Eriodictyol is the flavanone that starts the luteolinidin 5-O-glucoside biosynthesis. The flavanone 4-reductase catalyzing this reaction has been purified and characterized from Sinningia and maize. It could be demonstrated that the enzyme had a dual activity as it also accepted dihydroflavonols, hence acted as dihydroflavonol 4-reductase (DFR)/flavanone 4-reductase (FNR). The formation of 3-deoxyanthocyanins is influenced by the activity of the flavonoid 3-hydroxylase (F3H), an enzyme involved in the formation of 3-hydroxyanthocyanins, which also competes for the available flavanones. Is the F3H inhibited, e.g in prohexadione-calcium treated Malus [PMID 12667486] or naturally absent or suppressed in certain genotypes the flavanone 4-reductase directs the substrate flow towards the 3-deoxyanthocyanin biosynthesis as no flavan-3,4-diols are available for the dihydroflavonol 4-reductase to act on. The specific anthocyanidin synthase activity which converts the flavanones (here luteoforol) to the 3-deoxyanthocyanidins, i.e. luteolinidin has been shown to be expressed in petals of Sinningia but has not yet been purified and characterized. The final step in the pathway is the formation of the 5-O-glucosides which is catalyzed by the 3-deoxyanthocyanin 5-Oglucosyltransferase. This enzyme has been identified and biochemically characterized in petals of Sinningia cardinalis and shown to be very specific for the 3-deoxyanthocyanidins luteolinidin (this pathway) and apigeninidin because it did not accept any other flavonoid substrates (flavonols, flavones, flavanones, 3-hydroxyanthocyanidins) [PMID 20458497]. It has been classified as an UGT88 enzyme, a phylogenetic clade which involves anthocyanidin 5,3-O-glycosyltransferase (see rose anthocyanin biosynthesis I (via cyanidin 5-O-β-D-glucoside)) [PMID 15944692] and chalcone 4'-O-glucosyltransferase (see aurone biosynthesis) [PMID 16832053].
